ADP-L-glycero-beta-D-manno-heptose biosynthesis in Hydrotalea sandarakina

Class: Nucleotide-sugar biosynthesis. Proteins placed by automatic annotation (unreviewed entries).

Sub-pathway: ADP-L-glycero-beta-D-manno-heptose from D-glycero-beta-D-manno-heptose 7-phosphate
Step 4 of 4: ADP-glyceromanno-heptose 6-epimerase (EC 5.1.3.20). Genes: hldD (LX80_00946, A0A2W7SP53)
  ADP-D-glycero-beta-D-manno-heptose = ADP-L-glycero-beta-D-manno-heptose [RHEA:17577]
